Inositol phosphate metabolism - Parastagonospora nodorum
KEGG pathway pno00562
Organism: Parastagonospora nodorum (Eukaryotes > Fungi > Ascomycetes > Dothideomycetes)
Projected from a reference pathway through KEGG orthologs, so not all of it need apply to this organism.
Class: Metabolism > Carbohydrate metabolism

## Inositol phosphate metabolism, PI=> PIP2 => Ins(1,4,5)P3 => Ins(1,3,4,5)P4 (module M00130, partly present)
1. 1-Phosphatidyl-D-myo-inositol => 1-Phosphatidyl-1D-myo-inositol 4-phosphate. ATP + 1-Phosphatidyl-D-myo-inositol <=> ADP + 1-Phosphatidyl-1D-myo-inositol 4-phosphate (R03361, EC 2.7.1.67). Catalysed by phosphatidylinositol 4-kinase A: SNOG_03928; phosphatidylinositol 4-kinase type 2: SNOG_13267 (SNOG_13268); phosphatidylinositol 4-kinase B: SNOG_13795.
2. 1-Phosphatidyl-1D-myo-inositol 4-phosphate => 1-Phosphatidyl-D-myo-inositol 4,5-bisphosphate. ATP + 1-Phosphatidyl-1D-myo-inositol 4-phosphate <=> ADP + 1-Phosphatidyl-D-myo-inositol 4,5-bisphosphate (R03469, EC 2.7.1.68). Catalysed by 1-phosphatidylinositol-4-phosphate 5-kinase: SNOG_12229.
3. 1-Phosphatidyl-D-myo-inositol 4,5-bisphosphate => D-myo-Inositol 1,4,5-trisphosphate. 1-Phosphatidyl-D-myo-inositol 4,5-bisphosphate + H2O <=> D-myo-Inositol 1,4,5-trisphosphate + 1,2-Diacyl-sn-glycerol (R03435, EC 3.1.4.11). Catalysed by phosphatidylinositol phospholipase C, delta: SNOG_10714, SNOG_09944.
4. D-myo-Inositol 1,4,5-trisphosphate => 1D-myo-Inositol 1,3,4,5-tetrakisphosphate. Reaction R03433. No gene is listed for this step.

## Further reactions
  1D-myo-Inositol 3-phosphate => myo-Inositol. 1D-myo-Inositol 3-phosphate + H2O <=> myo-Inositol + Orthophosphate (R01187, EC 3.1.3.25). Catalysed by myo-inositol-1(or 4)-monophosphatase: SNOG_08301, SNOG_11440, SNOG_03271.
  1D-myo-Inositol 1,3,4,6-tetrakisphosphate => 1D-myo-Inositol 1,3,4,5,6-pentakisphosphate. ATP + 1D-myo-Inositol 1,3,4,6-tetrakisphosphate <=> ADP + 1D-myo-Inositol 1,3,4,5,6-pentakisphosphate (R03478, EC 2.7.1.140). Catalysed by inositol-polyphosphate multikinase: SNOG_14069.
  1D-myo-Inositol 1,3,4,5,6-pentakisphosphate => Phytic acid. Phytic acid + ADP <=> 1D-myo-Inositol 1,3,4,5,6-pentakisphosphate + ATP (R05202, EC 2.7.1.158). Catalysed by inositol-pentakisphosphate 2-kinase: SNOG_09584.
  1-Phosphatidyl-D-myo-inositol => Inositol 1-phosphate. 1-Phosphatidyl-D-myo-inositol + H2O <=> Inositol 1-phosphate + 1,2-Diacyl-sn-glycerol (R03332, EC 3.1.4.11, 4.6.1.13). Catalysed by 1-phosphatidylinositol phosphodiesterase: SNOG_06918; phosphatidylinositol phospholipase C, delta: SNOG_10714, SNOG_09944.
  Inositol 1-phosphate => myo-Inositol. Inositol 1-phosphate + H2O <=> myo-Inositol + Orthophosphate (R01185, EC 3.1.3.25). Catalysed by myo-inositol-1(or 4)-monophosphatase: SNOG_08301, SNOG_11440, SNOG_03271.
  myo-Inositol <=> 2,4,6/3,5-Pentahydroxycyclohexanone. myo-Inositol + NAD+ <=> 2,4,6/3,5-Pentahydroxycyclohexanone + NADH + H+ (R01183, EC 1.1.1.18). Catalysed by myo-inositol 2-dehydrogenase / D-chiro-inositol 1-dehydrogenase: SNOG_07471.
  3-Oxopropanoate => Acetyl-CoA. 3-Oxopropanoate + CoA + NAD+ <=> Acetyl-CoA + CO2 + NADH + H+ (R00705, EC 1.2.1.18, 1.2.1.27). Catalysed by malonate-semialdehyde dehydrogenase (acetylating) / methylmalonate-semialdehyde dehydrogenase: SNOG_04386.
  3-Oxopropanoate => Acetyl-CoA. 3-Oxopropanoate + CoA + NADP+ <=> Acetyl-CoA + CO2 + NADPH + H+ (R00706, EC 1.2.1.18). Catalysed by malonate-semialdehyde dehydrogenase (acetylating) / methylmalonate-semialdehyde dehydrogenase: SNOG_04386.
  Glycerone phosphate => D-Glyceraldehyde 3-phosphate. D-Glyceraldehyde 3-phosphate <=> Glycerone phosphate (R01015, EC 5.3.1.1). Catalysed by triosephosphate isomerase (TIM): SNOG_15994.
  myo-Inositol => D-Glucuronate. myo-Inositol + Oxygen <=> D-Glucuronate + H2O (R01184, EC 1.13.99.1). Catalysed by inositol oxygenase: SNOG_07476.
  myo-Inositol => 1-Phosphatidyl-D-myo-inositol. CDP-diacylglycerol + myo-Inositol <=> CMP + 1-Phosphatidyl-D-myo-inositol (R01802, EC 2.7.8.11). Catalysed by CDP-diacylglycerol--inositol 3-phosphatidyltransferase: SNOG_01968.
  1-Phosphatidyl-D-myo-inositol => 1-Phosphatidyl-1D-myo-inositol 3-phosphate. ATP + 1-Phosphatidyl-D-myo-inositol <=> ADP + 1-Phosphatidyl-1D-myo-inositol 3-phosphate (R03362, EC 2.7.1.137). Catalysed by phosphatidylinositol 3-kinase: SNOG_12889.
  1-Phosphatidyl-D-myo-inositol 4,5-bisphosphate => 1-Phosphatidyl-1D-myo-inositol 4-phosphate. 1-Phosphatidyl-D-myo-inositol 4,5-bisphosphate + H2O <=> 1-Phosphatidyl-1D-myo-inositol 4-phosphate + Orthophosphate (R04404, EC 3.1.3.36). Catalysed by inositol polyphosphate 5-phosphatase INPP5B/F: SNOG_09391; synaptojanin: SNOG_03666.
  1-Phosphatidyl-1D-myo-inositol 3-phosphate => 1-Phosphatidyl-1D-myo-inositol 3,5-bisphosphate. ATP + 1-Phosphatidyl-1D-myo-inositol 3-phosphate <=> ADP + 1-Phosphatidyl-1D-myo-inositol 3,5-bisphosphate (R05802, EC 2.7.1.150). Catalysed by 1-phosphatidylinositol-3-phosphate 5-kinase: SNOG_00697.
  1-Phosphatidyl-1D-myo-inositol 3,5-bisphosphate => 1-Phosphatidyl-1D-myo-inositol 5-phosphate. 1-Phosphatidyl-1D-myo-inositol 3,5-bisphosphate + H2O <=> 1-Phosphatidyl-1D-myo-inositol 5-phosphate + Orthophosphate (R10928, EC 3.1.3.95). Catalysed by myotubularin-related protein 6/7/8: SNOG_11728.
  Phosphatidylinositol-3,4,5-trisphosphate => 1-Phosphatidyl-1D-myo-inositol 3,4-bisphosphate. Phosphatidylinositol-3,4,5-trisphosphate + H2O <=> 1-Phosphatidyl-1D-myo-inositol 3,4-bisphosphate + Orthophosphate (R09827, EC 3.1.3.36). Catalysed by inositol polyphosphate 5-phosphatase INPP5B/F: SNOG_09391; synaptojanin: SNOG_03666.
  1-Phosphatidyl-1D-myo-inositol 3,5-bisphosphate => 1-Phosphatidyl-1D-myo-inositol 3-phosphate. 1-Phosphatidyl-1D-myo-inositol 3,5-bisphosphate + H2O <=> 1-Phosphatidyl-1D-myo-inositol 3-phosphate + Orthophosphate (R12124, EC 3.1.3.-). Catalysed by phosphatidylinositol 3,5-bisphosphate 5-phosphatase: SNOG_08490.
  1-Phosphatidyl-1D-myo-inositol 4-phosphate => 1-Phosphatidyl-D-myo-inositol. 1-Phosphatidyl-1D-myo-inositol 4-phosphate + H2O <=> 1-Phosphatidyl-D-myo-inositol + Orthophosphate (R11680, EC 3.1.3.-). Catalysed by phosphatidylinositol 4-phosphatase: SNOG_01100.
  myo-Inositol 4-phosphate => myo-Inositol. myo-Inositol 4-phosphate + H2O <=> myo-Inositol + Orthophosphate (R01186, EC 3.1.3.25). Catalysed by myo-inositol-1(or 4)-monophosphatase: SNOG_08301, SNOG_11440, SNOG_03271.
  D-myo-Inositol 1,4,5-trisphosphate => 1D-myo-Inositol 1,4,5,6-tetrakisphosphate. ATP + D-myo-Inositol 1,4,5-trisphosphate <=> ADP + 1D-myo-Inositol 1,4,5,6-tetrakisphosphate (R05800, EC 2.7.1.151). Catalysed by inositol-polyphosphate multikinase: SNOG_14069.
  1D-myo-Inositol 1,4,5,6-tetrakisphosphate => 1D-myo-Inositol 1,3,4,5,6-pentakisphosphate. ATP + 1D-myo-Inositol 1,4,5,6-tetrakisphosphate <=> ADP + 1D-myo-Inositol 1,3,4,5,6-pentakisphosphate (R05801, EC 2.7.1.151). Catalysed by inositol-polyphosphate multikinase: SNOG_14069.
  Phytic acid => D-myo-Inositol 1,2,4,5,6-pentakisphosphate. Phytic acid + H2O <=> D-myo-Inositol 1,2,4,5,6-pentakisphosphate + Orthophosphate (R03371, EC 3.1.3.8). Catalysed by 3-phytase: SNOG_10880.
  D-Glucose 6-phosphate <=> 1D-myo-Inositol 3-phosphate (R07324, EC 5.5.1.4). Catalysed by myo-inositol-1-phosphate synthase: SNOG_10204.
  1D-chiro-Inositol <=> 1-Keto-D-chiro-inositol. 1D-chiro-Inositol + NAD+ <=> 1-Keto-D-chiro-inositol + NADH + H+ (R09951, EC 1.1.1.369). Catalysed by myo-inositol 2-dehydrogenase / D-chiro-inositol 1-dehydrogenase: SNOG_07471.
